Organism: Allobosea thiooxidans. Proteins placed by automatic annotation (unreviewed entries).

Sub-pathway: N(2)-acetyl-L-ornithine from L-glutamate
Step 1 of 4: amino-acid N-acetyltransferase (EC 2.3.1.1); glutamate N-acetyltransferase (EC 2.3.1.35). Genes: argJ (ARD30_16560, A0A0Q3I4E0)
  L-glutamate + acetyl-CoA = N-acetyl-L-glutamate + CoA + H(+) [RHEA:24292]
  N(2)-acetyl-L-ornithine + L-glutamate = N-acetyl-L-glutamate + L-ornithine [RHEA:15349]
Step 2 of 4: acetylglutamate kinase (EC 2.7.2.8). Genes: argB (ARD30_17450, A0A0Q3M1J5)
  N-acetyl-L-glutamate + ATP = N-acetyl-L-glutamyl 5-phosphate + ADP [RHEA:14629]
Step 3 of 4: N-acetyl-gamma-glutamyl-phosphate reductase (EC 1.2.1.38). Genes: argC (ARD30_01000, A0A0Q3IC29)
  N-acetyl-L-glutamate 5-semialdehyde + phosphate + NADP(+) = N-acetyl-L-glutamyl 5-phosphate + NADPH + H(+) [RHEA:21588]
Step 4 of 4: acetylornithine transaminase (EC 2.6.1.11). Genes: argD (ARD30_17280, A0A0Q3I3U0)
  N(2)-acetyl-L-ornithine + 2-oxoglutarate = N-acetyl-L-glutamate 5-semialdehyde + L-glutamate [RHEA:18049]

Sub-pathway: carbamoyl phosphate from bicarbonate
Step 1 of 1: carbamoyl-phosphate synthase (glutamine-hydrolyzing) (EC 6.3.5.5). Genes: carA (ARD30_08290, A0A0Q3T2T4)
  hydrogencarbonate + L-glutamine + 2 ATP + H2O = carbamoyl phosphate + L-glutamate + 2 ADP + phosphate + 2 H(+) [RHEA:18633]
  L-glutamine + H2O = L-glutamate + NH4(+) [RHEA:15889]
Step 1 of 1: carbamoyl-phosphate synthase (glutamine-hydrolyzing) (EC 6.3.5.5); carbamoyl-phosphate synthase (ammonia) (EC 6.3.4.16). Genes: carB (ARD30_08210, A0A0Q3IAW9)
  hydrogencarbonate + L-glutamine + 2 ATP + H2O = carbamoyl phosphate + L-glutamate + 2 ADP + phosphate + 2 H(+) [RHEA:18633]
  hydrogencarbonate + NH4(+) + 2 ATP = carbamoyl phosphate + 2 ADP + phosphate + 2 H(+) [RHEA:18029]

Sub-pathway: L-arginine from L-ornithine and carbamoyl phosphate
Step 2 of 3: argininosuccinate synthase (EC 6.3.4.5). Genes: argG (ARD30_06250, A0A0Q3KGN0)
  L-citrulline + L-aspartate + ATP = 2-(N(omega)-L-arginino)succinate + AMP + diphosphate + H(+) [RHEA:10932]
Step 3 of 3: argininosuccinate lyase (EC 4.3.2.1). Genes: argH (ARD30_25555, A0A0Q3HXU8), argH (ARD30_11965, A0A0Q3I7H3), argH (ARD30_19465, A0A0Q3KXF2), ARD30_18800 (A0A0Q3SV65), argH (ARD30_04520, A0A0Q3SYY5)
  2-(N(omega)-L-arginino)succinate = fumarate + L-arginine [RHEA:24020]

Pathway: L-arginine biosynthesis (amino-acid biosynthesis) in Allobosea thiooxidans.
